UMP biosynthesis via salvage pathway in Micromonospora inyonensis

Class: Pyrimidine metabolism. Proteins placed by automatic annotation (unreviewed entries).

Sub-pathway: UMP from uracil
Step 1 of 1: uracil phosphoribosyltransferase (EC 2.4.2.9). Genes: GA0074694_2420 (A0A1C6RNL3)
  UMP + diphosphate = 5-phospho-alpha-D-ribose 1-diphosphate + uracil [RHEA:13017]
